# Purine metabolism - Capnocytophaga gingivalis
KEGG pathway cgh00230
Organism: Capnocytophaga gingivalis (Prokaryotes > Bacteria > Bacteroidota > Capnocytophaga)
The steps and any description are KEGG's general ones. This genome's genes are matched to them by orthology.
Class: Metabolism > Nucleotide metabolism

De novo purine biosynthesis, PRPP + glutamine => IMP (module M00048, complete in this genome)
(1) 5-Phospho-alpha-D-ribose 1-diphosphate + L-Glutamine => 5-Phosphoribosylamine. 5-Phosphoribosylamine + Diphosphate + L-Glutamate <=> L-Glutamine + 5-Phospho-alpha-D-ribose 1-diphosphate + H2O (R01072, EC 2.4.2.14). Catalysed by amidophosphoribosyltransferase: CGC50_00485.
(2) 5-Phosphoribosylamine => 5'-Phosphoribosylglycinamide. ATP + 5-Phosphoribosylamine + Glycine <=> ADP + Orthophosphate + 5'-Phosphoribosylglycinamide (R04144, EC 6.3.4.13). Catalysed by phosphoribosylamine---glycine ligase: CGC50_03650.
(3) 5'-Phosphoribosylglycinamide => 5'-Phosphoribosyl-N-formylglycinamide. 10-Formyltetrahydrofolate + 5'-Phosphoribosylglycinamide <=> Tetrahydrofolate + 5'-Phosphoribosyl-N-formylglycinamide (R04325, EC 2.1.2.2). Catalysed by phosphoribosylglycinamide formyltransferase 1: purN (CGC50_10000).
(4) 5'-Phosphoribosyl-N-formylglycinamide => 2-(Formamido)-N1-(5'-phosphoribosyl)acetamidine. ATP + 5'-Phosphoribosyl-N-formylglycinamide + L-Glutamine + H2O <=> ADP + Orthophosphate + 2-(Formamido)-N1-(5'-phosphoribosyl)acetamidine + L-Glutamate (R04463, EC 6.3.5.3). Catalysed by phosphoribosylformylglycinamidine synthase: CGC50_03155.
(5) 2-(Formamido)-N1-(5'-phosphoribosyl)acetamidine => Aminoimidazole ribotide. ATP + 2-(Formamido)-N1-(5'-phosphoribosyl)acetamidine <=> ADP + Orthophosphate + Aminoimidazole ribotide (R04208, EC 6.3.3.1). Catalysed by phosphoribosylformylglycinamidine cyclo-ligase: CGC50_03200.
(6) Aminoimidazole ribotide => 5-Carboxyamino-1-(5-phospho-D-ribosyl)imidazole. ATP + Aminoimidazole ribotide + HCO3- <=> ADP + Orthophosphate + 5-Carboxyamino-1-(5-phospho-D-ribosyl)imidazole (R07404, EC 6.3.4.18). Catalysed by 5-(carboxyamino)imidazole ribonucleotide synthase: CGC50_08915.
(7) 5-Carboxyamino-1-(5-phospho-D-ribosyl)imidazole <=> 1-(5-Phospho-D-ribosyl)-5-amino-4-imidazolecarboxylate (R07405, EC 5.4.99.18). Catalysed by 5-(carboxyamino)imidazole ribonucleotide mutase: purE (CGC50_02615).
(8) 1-(5-Phospho-D-ribosyl)-5-amino-4-imidazolecarboxylate <=> 1-(5'-Phosphoribosyl)-5-amino-4-(N-succinocarboxamide)-imidazole. ATP + 1-(5-Phospho-D-ribosyl)-5-amino-4-imidazolecarboxylate + L-Aspartate <=> ADP + Orthophosphate + 1-(5'-Phosphoribosyl)-5-amino-4-(N-succinocarboxamide)-imidazole (R04591, EC 6.3.2.6). Catalysed by phosphoribosylaminoimidazole-succinocarboxamide synthase: CGC50_03645.
(9) 1-(5'-Phosphoribosyl)-5-amino-4-(N-succinocarboxamide)-imidazole <=> 1-(5'-Phosphoribosyl)-5-amino-4-imidazolecarboxamide. 1-(5'-Phosphoribosyl)-5-amino-4-(N-succinocarboxamide)-imidazole <=> Fumarate + 1-(5'-Phosphoribosyl)-5-amino-4-imidazolecarboxamide (R04559, EC 4.3.2.2). Catalysed by adenylosuccinate lyase: CGC50_07910.
(10) 1-(5'-Phosphoribosyl)-5-amino-4-imidazolecarboxamide => 1-(5'-Phosphoribosyl)-5-formamido-4-imidazolecarboxamide. 10-Formyltetrahydrofolate + 1-(5'-Phosphoribosyl)-5-amino-4-imidazolecarboxamide <=> Tetrahydrofolate + 1-(5'-Phosphoribosyl)-5-formamido-4-imidazolecarboxamide (R04560, EC 2.1.2.3). Catalysed by phosphoribosylaminoimidazolecarboxamide formyltransferase / IMP cyclohydrolase: CGC50_13400.
(11) 1-(5'-Phosphoribosyl)-5-formamido-4-imidazolecarboxamide <=> IMP. IMP + H2O <=> 1-(5'-Phosphoribosyl)-5-formamido-4-imidazolecarboxamide (R01127, EC 3.5.4.10). Catalysed by phosphoribosylaminoimidazolecarboxamide formyltransferase / IMP cyclohydrolase: CGC50_13400.

Guanine ribonucleotide biosynthesis, IMP => GDP,GTP (module M00050, complete in this genome)
(1) IMP => Xanthosine 5'-phosphate. IMP + NAD+ + H2O <=> Xanthosine 5'-phosphate + NADH + H+ (R01130, EC 1.1.1.205). Catalysed by IMP dehydrogenase: CGC50_01040.
(2) Xanthosine 5'-phosphate => GMP. ATP + Xanthosine 5'-phosphate + Ammonia <=> AMP + Diphosphate + GMP (R01230, EC 6.3.5.2). Catalysed by GMP synthase (glutamine-hydrolysing): CGC50_10590. Alternatively: ATP + Xanthosine 5'-phosphate + L-Glutamine + H2O <=> AMP + Diphosphate + GMP + L-Glutamate (R01231, EC 6.3.5.2). Catalysed by GMP synthase (glutamine-hydrolysing): CGC50_10590.
(3) GMP <=> GDP. ATP + GMP <=> ADP + GDP (R00332, EC 2.7.4.8). Catalysed by guanylate kinase: CGC50_12785.
(4) GDP <=> GTP. ATP + GDP <=> ADP + GTP (R00330, EC 2.7.4.6). Catalysed by nucleoside-diphosphate kinase: CGC50_10675.

Adenine ribonucleotide biosynthesis, IMP => ADP,ATP (module M00049, complete in this genome)
(1) IMP => N6-(1,2-Dicarboxyethyl)-AMP. GTP + IMP + L-Aspartate <=> GDP + Orthophosphate + N6-(1,2-Dicarboxyethyl)-AMP (R01135, EC 6.3.4.4). Catalysed by adenylosuccinate synthase: CGC50_03805.
(2) N6-(1,2-Dicarboxyethyl)-AMP => AMP. N6-(1,2-Dicarboxyethyl)-AMP <=> Fumarate + AMP (R01083, EC 4.3.2.2). Catalysed by adenylosuccinate lyase: CGC50_07910.
(3) AMP <=> ADP. ATP + AMP <=> 2 ADP (R00127, EC 2.7.4.3). Catalysed by adenylate kinase: CGC50_01255.
(4) ADP <=> ATP. ATP + NDP <=> ADP + Nucleoside triphosphate (R00331, EC 2.7.4.6). Catalysed by nucleoside-diphosphate kinase: CGC50_10675.

Deoxyribonucleotide biosynthesis, ADP/GDP/CDP/UDP => dATP/dGTP/dCTP/dUTP (module M00053, complete in this genome)
(1) ADP => dADP. dADP + Thioredoxin disulfide + H2O <=> Thioredoxin + ADP (R02017, EC 1.17.4.1). Catalysed by ribonucleoside-diphosphate reductase alpha chain: CGC50_01500; ribonucleoside-diphosphate reductase beta chain: CGC50_04655.
(2) dADP <=> dATP. ATP + dADP <=> ADP + dATP (R01137, EC 2.7.4.6). Catalysed by nucleoside-diphosphate kinase: CGC50_10675.
(3) New starting compound: GDP => dGDP. dGDP + Thioredoxin disulfide + H2O <=> GDP + Thioredoxin (R02019, EC 1.17.4.1). Catalysed by ribonucleoside-diphosphate reductase alpha chain: CGC50_01500; ribonucleoside-diphosphate reductase beta chain: CGC50_04655.
(4) dGDP <=> dGTP. ATP + dGDP <=> ADP + dGTP (R01857, EC 2.7.4.6). Catalysed by nucleoside-diphosphate kinase: CGC50_10675.
(5) New starting compound: CDP => dCDP. dCDP + Thioredoxin disulfide + H2O <=> Thioredoxin + CDP (R02024, EC 1.17.4.1). Catalysed by ribonucleoside-diphosphate reductase alpha chain: CGC50_01500; ribonucleoside-diphosphate reductase beta chain: CGC50_04655.
(6) dCDP => dCTP. ATP + dCDP <=> ADP + dCTP (R02326, EC 2.7.4.6). Catalysed by nucleoside-diphosphate kinase: CGC50_10675.
(7) New starting compound: UDP => dUDP. dUDP + Thioredoxin disulfide + H2O <=> Thioredoxin + UDP (R02018, EC 1.17.4.1). Catalysed by ribonucleoside-diphosphate reductase alpha chain: CGC50_01500; ribonucleoside-diphosphate reductase beta chain: CGC50_04655.
(8) dUDP => dUTP. ATP + dUDP <=> ADP + dUTP (R02331, EC 2.7.4.6). Catalysed by nucleoside-diphosphate kinase: CGC50_10675.

Guanine ribonucleotide degradation, GMP => Urate (module M00959, partly present)
(1) GMP => Guanosine. GMP + H2O <=> Guanosine + Orthophosphate (R01227, EC 3.1.3.5). Catalysed by 5'-nucleotidase: CGC50_03695; 5'/3'-nucleotidase: CGC50_11245.
(2) Guanosine <=> Guanine. Guanosine + Orthophosphate <=> Guanine + alpha-D-Ribose 1-phosphate (R02147, EC 2.4.2.1). Catalysed by purine-nucleoside phosphorylase: CGC50_07040.
(3) Guanine => Xanthine. Reaction R01676. No gene is listed for this step.
(4) Xanthine => Urate. Reaction R02103 or R02107. No gene is listed for this step.

Further reactions
- IMP => Inosine. IMP + H2O <=> Inosine + Orthophosphate (R01126, EC 3.1.3.5). Catalysed by 5'-nucleotidase: CGC50_03695; 5'/3'-nucleotidase: CGC50_11245.
- AMP => Adenosine. AMP + H2O <=> Adenosine + Orthophosphate (R00183, EC 3.1.3.5). Catalysed by 5'-nucleotidase: CGC50_03695; 5'/3'-nucleotidase: CGC50_11245.
- Inosine <=> Hypoxanthine. Inosine + Orthophosphate <=> Hypoxanthine + alpha-D-Ribose 1-phosphate (R01863, EC 2.4.2.1). Catalysed by purine-nucleoside phosphorylase: CGC50_07040.
- D-Ribose 5-phosphate => 5-Phospho-alpha-D-ribose 1-diphosphate. ATP + D-Ribose 5-phosphate <=> AMP + 5-Phospho-alpha-D-ribose 1-diphosphate (R01049, EC 2.7.6.1). Catalysed by ribose-phosphate pyrophosphokinase: CGC50_07360.
- 1-(5'-Phosphoribosyl)-5-amino-4-imidazolecarboxamide <=> 5-Amino-4-imidazolecarboxyamide. 1-(5'-Phosphoribosyl)-5-amino-4-imidazolecarboxamide + Diphosphate <=> 5-Amino-4-imidazolecarboxyamide + 5-Phospho-alpha-D-ribose 1-diphosphate (R04378, EC 2.4.2.7). Catalysed by adenine phosphoribosyltransferase: CGC50_13025.
- Adenine <=> Deoxyadenosine. Deoxyadenosine + Orthophosphate <=> Adenine + 2-Deoxy-D-ribose 1-phosphate (R02557, EC 2.4.2.1). Catalysed by purine-nucleoside phosphorylase: CGC50_07040.
- Deoxyadenosine => dAMP. ATP + Deoxyadenosine <=> ADP + dAMP (R02089, EC 2.7.1.76). Catalysed by deoxyadenosine/deoxycytidine kinase: CGC50_02050.
- dAMP <=> dADP. ATP + dAMP <=> ADP + dADP (R01547, EC 2.7.4.3). Catalysed by adenylate kinase: CGC50_01255.
- dAMP <=> Deoxyadenosine. dAMP + H2O <=> Deoxyadenosine + Orthophosphate (R02088, EC 3.1.3.5). Catalysed by 5'-nucleotidase: CGC50_03695; 5'/3'-nucleotidase: CGC50_11245.
- Deoxyinosine <=> Hypoxanthine. Deoxyinosine + Orthophosphate <=> Hypoxanthine + 2-Deoxy-D-ribose 1-phosphate (R02748, EC 2.4.2.1). Catalysed by purine-nucleoside phosphorylase: CGC50_07040.
- AMP <=> Adenine. AMP + Diphosphate <=> Adenine + 5-Phospho-alpha-D-ribose 1-diphosphate (R00190, EC 2.4.2.7). Catalysed by adenine phosphoribosyltransferase: CGC50_13025.
- Adenosine <=> Adenine. Adenosine + Orthophosphate <=> Adenine + alpha-D-Ribose 1-phosphate (R01561, EC 2.4.2.1). Catalysed by purine-nucleoside phosphorylase: CGC50_07040.
- Xanthosine 5'-phosphate => Xanthosine. Xanthosine 5'-phosphate + H2O <=> Xanthosine + Orthophosphate (R02719, EC 3.1.3.5). Catalysed by 5'-nucleotidase: CGC50_03695; 5'/3'-nucleotidase: CGC50_11245.
- Xanthosine <=> Xanthine. Xanthosine + Orthophosphate <=> Xanthine + alpha-D-Ribose 1-phosphate (R02297, EC 2.4.2.1). Catalysed by purine-nucleoside phosphorylase: CGC50_07040.
- ATP => dATP. ATP + Formate <=> dATP + CO2 + H2O (R11634, EC 1.1.98.6). Catalysed by ribonucleoside-triphosphate reductase (formate): nrdD (CGC50_04285).
- dGTP => dGMP. dGTP + H2O <=> dGMP + Diphosphate (R01855, EC 3.6.1.-). Catalysed by XTP/dITP diphosphohydrolase: CGC50_01985.
- dGMP <=> Deoxyguanosine. dGMP + H2O <=> Deoxyguanosine + Orthophosphate (R01968, EC 3.1.3.5). Catalysed by 5'-nucleotidase: CGC50_03695; 5'/3'-nucleotidase: CGC50_11245.
- dGMP <=> dGDP. ATP + dGMP <=> ADP + dGDP (R02090, EC 2.7.4.8). Catalysed by guanylate kinase: CGC50_12785.
- N6-Succino-2-amino-2'-deoxyadenylate => dZMP. N6-Succino-2-amino-2'-deoxyadenylate <=> dZMP + Fumarate (R12851, EC 4.3.2.2). Catalysed by adenylosuccinate lyase: CGC50_07910.
- dZMP => dZDP. dZMP + ATP <=> dZDP + ADP (R12852, EC 2.7.4.8). Catalysed by guanylate kinase: CGC50_12785.
- dZDP => dZTP. dZDP + ATP <=> dZTP + ADP (R12853, EC 2.7.4.6). Catalysed by nucleoside-diphosphate kinase: CGC50_10675.
- Deoxyguanosine <=> Guanine. Deoxyguanosine + Orthophosphate <=> Guanine + 2-Deoxy-D-ribose 1-phosphate (R01969, EC 2.4.2.1). Catalysed by purine-nucleoside phosphorylase: CGC50_07040.
- dGTP => Deoxyguanosine. dGTP + H2O <=> Deoxyguanosine + Triphosphate (R01856, EC 3.1.5.1). Catalysed by dGTPase: CGC50_12990.
- GTP => Guanosine 3'-diphosphate 5'-triphosphate. ATP + GTP <=> AMP + Guanosine 3'-diphosphate 5'-triphosphate (R00429, EC 2.7.6.5). Catalysed by GTP diphosphokinase / guanosine-3',5'-bis(diphosphate) 3'-diphosphatase: CGC50_13405.
- Guanosine 3'-diphosphate 5'-triphosphate <=> Guanosine 3',5'-bis(diphosphate). Guanosine 3'-diphosphate 5'-triphosphate + H2O <=> Guanosine 3',5'-bis(diphosphate) + Orthophosphate (R03409, EC 3.6.1.11, 3.6.1.40). Catalysed by exopolyphosphatase / guanosine-5'-triphosphate,3'-diphosphate pyrophosphatase: CGC50_05340.
- Guanosine 3',5'-bis(diphosphate) <=> GDP. Guanosine 3',5'-bis(diphosphate) + H2O <=> GDP + Diphosphate (R00336, EC 3.1.7.2). Catalysed by GTP diphosphokinase / guanosine-3',5'-bis(diphosphate) 3'-diphosphatase: CGC50_13405.
- GTP => dGTP. GTP + Formate <=> dGTP + CO2 + H2O (R11633, EC 1.1.98.6). Catalysed by ribonucleoside-triphosphate reductase (formate): nrdD.
- IDP <=> ITP. ATP + IDP <=> ADP + ITP (R00722, EC 2.7.4.6). Catalysed by nucleoside-diphosphate kinase: CGC50_10675.
- ITP => IMP. ITP + H2O <=> IMP + Diphosphate (R00720, EC 3.6.1.66). Catalysed by XTP/dITP diphosphohydrolase: CGC50_01985.
- alpha-D-Ribose 1-phosphate <=> D-Ribose 5-phosphate (R01057, EC 5.4.2.2). Catalysed by phosphoglucomutase: CGC50_13185.
- XTP => Xanthosine 5'-phosphate. XTP + H2O <=> Xanthosine 5'-phosphate + Diphosphate (R02720, EC 3.6.1.66). Catalysed by XTP/dITP diphosphohydrolase: CGC50_01985.
- dIDP <=> dITP. ATP + dIDP <=> ADP + dITP (R03530, EC 2.7.4.6). Catalysed by nucleoside-diphosphate kinase: CGC50_10675.
- dITP => 2'-Deoxyinosine 5'-phosphate. dITP + H2O <=> 2'-Deoxyinosine 5'-phosphate + Diphosphate (R03531, EC 3.6.1.66). Catalysed by XTP/dITP diphosphohydrolase: CGC50_01985.
- 3'-AMP => Adenosine. 3'-AMP + H2O <=> Adenosine + Orthophosphate (R01562, EC 3.1.3.6). Catalysed by 5'/3'-nucleotidase: CGC50_11245.
- Guanosine 3'-phosphate => Guanosine. Guanosine 3'-phosphate + H2O <=> Guanosine + Orthophosphate (R02148, EC 3.1.3.6). Catalysed by 5'/3'-nucleotidase: CGC50_11245.
- Sulfate => Adenylyl sulfate. ATP + Sulfate <=> Diphosphate + Adenylyl sulfate (R00529, EC 2.7.7.4). Catalysed by sulfate adenylyltransferase subunit 1: CGC50_08605; sulfate adenylyltransferase subunit 2: CGC50_09625.

Modules complete in this genome
- De novo purine biosynthesis, PRPP + glutamine => IMP (M00048)
- Adenine ribonucleotide biosynthesis, IMP => ADP,ATP (M00049)
- Guanine ribonucleotide biosynthesis, IMP => GDP,GTP (M00050)
- Deoxyribonucleotide biosynthesis, ADP/GDP/CDP/UDP => dATP/dGTP/dCTP/dUTP (M00053)
- PRPP biosynthesis, ribose-5P => PRPP (M00005)
